Organism: Pandoraea eparura. Proteins placed by automatic annotation (unreviewed entries).

Other members. Genes: acpP (PEP31012_00462, A0A5E4RYK5)

Pathway: KDO(2)-lipid A biosynthesis (glycolipid biosynthesis) in Pandoraea eparura.
